DNA replication in Vibrio pectenicida

Class: Genetic information processing. Proteins placed by automatic annotation (unreviewed entries).

Member: ribonucleoside-diphosphate reductase (EC 1.17.4.1). Genes: EJA03_08590 (A0A427U4A4)
  a 2'-deoxyribonucleoside 5'-diphosphate + [thioredoxin]-disulfide + H2O = a ribonucleoside 5'-diphosphate + [thioredoxin]-dithiol [RHEA:23252]
Other members. Genes: EJA03_08585 (A0A427U4C8)
